Organism: Mus musculus (translated from human by orthology)
Evidence: text mining, prediction, high-throughput screens or automatic expansion of pathway diagrams; not curated as such by hand

Text-mined or predicted regulation:
- Runx1 regulates transcription of [this gene product] [ARACNe-GTEx, PAZAR, DoRothEA confidence D; PMID 20019798]
- Transcription factors without a cited paper, each regulates transcription of [this gene product]: Ascl1, Hnf4g, Nr2c2, Tcf3 [JASPAR, ReMap, DoRothEA confidence C]; Atf7, Bhlhe22, Bmal1, Cebpd, Clock, E2f6, Elf1, Fli1, Gata6, Gm28047, Hsf1, Klf9, Max, Mbd2, Mynn, Tfap4, Zc3h8, Zeb1, Znf143 [ReMap, DoRothEA confidence D]; Cebpa, Ctcf, E2f1, E2f4, Egr1, Esr1, Ets1, Fos, Foxa1, Gata2, Gata3, Hnf4a, Mitf, Spi1, Stat1, Tfap2c [PAZAR, DoRothEA confidence D]; Nr2f1 [HOCOMOCO, JASPAR, ReMap, DoRothEA confidence C]; Znf263 [PAZAR, ReMap, DoRothEA confidence B]

Target: Atp11a
Identifier: P98197
Protein name: Phospholipid-transporting ATPase IH